Disease: Pyruvate Dehydrogenase E1 Alpha Deficiency
Species: Mus musculus
Database: Rat Genome Database disease ontology annotations
Identifier: DOID:9000982
Synonyms: Lactic Acidemia, Thiamine Responsive; pyruvate decarboxylase
Parent terms: is a pyruvate decarboxylase deficiency; is a lactic acidosis
Evidence codes: ISO sequence orthology

Genes annotated directly (2):
- Pdha1 (pyruvate dehydrogenase E1 alpha 1): ISO from ClinVar PMID:10375397
- Pdhx (pyruvate dehydrogenase complex, component X): ISO from ClinVar PMID:25741868
